# Biosynthesis of various alkaloids - Xanthomonas hydrangeae
KEGG pathway xhd00996
Organism: Xanthomonas hydrangeae (Prokaryotes > Bacteria > other Gammaproteobacteria > Xanthomonas)
Derived from the reference map by orthology, which does not show that the pathway is active here.
Class: Metabolism > Biosynthesis of other secondary metabolites

[Reactions]
* Feruloyl-CoA => 4-Hydroxy-3-methoxyphenyl-beta-hydroxypropanoyl-CoA. Feruloyl-CoA + H2O <=> 4-Hydroxy-3-methoxyphenyl-beta-hydroxypropanoyl-CoA (R05772, EC 4.1.2.61). Catalysed by feruloyl-CoA hydratase/lyase: LMG31886_34600.
* 4-Hydroxy-3-methoxyphenyl-beta-hydroxypropanoyl-CoA <=> 4-Hydroxy-3-methoxy-benzaldehyde + Acetyl-CoA (R05773, EC 4.1.2.61). Catalysed by feruloyl-CoA hydratase/lyase: LMG31886_34600.
